# glycolysis

Organism: Eucalyptus grandis
Source: MapMan bin assignment (MapMan 3, Phytozome 201)

Genes assigned to this bin (1):
- glycerate-3-p

Identifier: 4.1004
Parent bin: glycolysis
